Organism: Bartonella quintana str. Toulouse. Proteins placed by automatic annotation (unreviewed entries).

Member: UDP-N-acetylmuramoyl-L-alanyl-D-glutamate--2,6-diaminopimelate ligase (EC 6.3.2.13). Genes: murE (BQ08910, A0A0H3M3A9)
  UDP-N-acetyl-alpha-D-muramoyl-L-alanyl-D-glutamate + meso-2,6-diaminopimelate + ATP = UDP-N-acetyl-alpha-D-muramoyl-L-alanyl-gamma-D-glutamyl-meso-2,6-diaminopimelate + ADP + phosphate + H(+) [RHEA:23676]
Member: peptidoglycan glycosyltransferase (EC 2.4.99.28). Genes: mrcA1 (BQ03890, A0A0H3LTP7), mrcA2 (BQ05890, A0A0H3LU16)
  [GlcNAc-(1->4)-Mur2Ac(oyl-L-Ala-gamma-D-Glu-L-Lys-D-Ala-D-Ala)](n)-di-trans,octa-cis-undecaprenyl diphosphate + beta-D-GlcNAc-(1->4)-Mur2Ac(oyl-L-Ala-gamma-D-Glu-L-Lys-D-Ala-D-Ala)-di-trans,octa-cis-undecaprenyl diphosphate = [GlcNAc-(1->4)-Mur2Ac(oyl-L-Ala-gamma-D-Glu-L-Lys-D-Ala-D-Ala)](n+1)-di-trans,octa-cis-undecaprenyl diphosphate + di-trans,octa-cis-undecaprenyl diphosphate + H(+) [RHEA:23708]
Member: UDP-N-acetylmuramoyl-tripeptide--D-alanyl-D-alanine ligase (EC 6.3.2.10). Genes: murF (BQ08900, A0A0H3LW44)
  D-alanyl-D-alanine + UDP-N-acetyl-alpha-D-muramoyl-L-alanyl-gamma-D-glutamyl-meso-2,6-diaminopimelate + ATP = UDP-N-acetyl-alpha-D-muramoyl-L-alanyl-gamma-D-glutamyl-meso-2,6-diaminopimeloyl-D-alanyl-D-alanine + ADP + phosphate + H(+) [RHEA:28374]
Other members. Genes: BQ13240 (A0A0H3LV63), dacA1 (BQ06120, A0A0H3LVS4), BQ03270 (A0A0H3M023), mviN (BQ10690, A0A0H3M3R0)

Pathway: peptidoglycan biosynthesis (cell wall biogenesis) in Bartonella quintana str. Toulouse.
